Propanoate degradation in Polymorphospora rubra

Class: Organic acid metabolism. Proteins placed by automatic annotation (unreviewed entries).

Member: aconitate hydratase (EC 4.2.1.3). Genes: Prubr_02000 (A0A810MT21)
  citrate = D-threo-isocitrate [RHEA:10336]
Member: 3-isopropylmalate dehydratase (EC 4.2.1.33). Genes: leuC (Prubr_39400, A0A810N3Y5)
  (2R,3S)-3-isopropylmalate = (2S)-2-isopropylmalate [RHEA:32287]
